Organism: Ignavigranum ruoffiae. Proteins placed by automatic annotation (unreviewed entries).

Sub-pathway: D-alanine from L-alanine
Step 1 of 1: alanine racemase (EC 5.1.1.1). Genes: SAMN04488558_10951 (A0A1H9FHS2)
  L-alanine = D-alanine [RHEA:20249]

Pathway: D-alanine biosynthesis (amino-acid biosynthesis) in Ignavigranum ruoffiae.
